Organism: Corynebacterium hylobatis. Proteins placed by automatic annotation (unreviewed entries).

Sub-pathway: IMP from 5-formamido-1-(5-phospho-D-ribosyl)imidazole-4-carboxamide
Step 1 of 1: IMP cyclohydrolase (EC 3.5.4.10); phosphoribosylaminoimidazolecarboxamide formyltransferase (EC 2.1.2.3). Genes: purH (EAH68_14090, A0A3R9ZY20)
  IMP + H2O = 5-formamido-1-(5-phospho-D-ribosyl)imidazole-4-carboxamide [RHEA:18445]
  (6R)-10-formyltetrahydrofolate + 5-amino-1-(5-phospho-beta-D-ribosyl)imidazole-4-carboxamide = 5-formamido-1-(5-phospho-D-ribosyl)imidazole-4-carboxamide + (6S)-5,6,7,8-tetrahydrofolate [RHEA:22192]

Sub-pathway: N(1)-(5-phospho-D-ribosyl)glycinamide from 5-phospho-alpha-D-ribose 1-diphosphate
Step 1 of 2: amidophosphoribosyltransferase (EC 2.4.2.14). Genes: purF (EAH68_12385, A0A3R9ZHQ9)
  5-phospho-beta-D-ribosylamine + L-glutamate + diphosphate = 5-phospho-alpha-D-ribose 1-diphosphate + L-glutamine + H2O [RHEA:14905]
Step 2 of 2: phosphoribosylamine--glycine ligase (EC 6.3.4.13). Genes: purD (EAH68_12470, A0A3R9ZYF5)
  5-phospho-beta-D-ribosylamine + glycine + ATP = N(1)-(5-phospho-beta-D-ribosyl)glycinamide + ADP + phosphate + H(+) [RHEA:17453]

Sub-pathway: N(2)-formyl-N(1)-(5-phospho-D-ribosyl)glycinamide from N(1)-(5-phospho-D-ribosyl)glycinamide (10-formyl THF route)
Step 1 of 1: phosphoribosylglycinamide formyltransferase 1 (EC 2.1.2.2). Genes: purN (EAH68_14095, A0A3S0HF64)
  N(1)-(5-phospho-beta-D-ribosyl)glycinamide + (6R)-10-formyltetrahydrofolate = N(2)-formyl-N(1)-(5-phospho-beta-D-ribosyl)glycinamide + (6S)-5,6,7,8-tetrahydrofolate + H(+) [RHEA:15053]

Sub-pathway: 5-amino-1-(5-phospho-D-ribosyl)imidazole from N(2)-formyl-N(1)-(5-phospho-D-ribosyl)glycinamide
Step 1 of 2: phosphoribosylformylglycinamidine synthase (EC 6.3.5.3). Genes: purL (EAH68_12415, A0A3R9ZD36), purS (EAH68_12425, A0A3S0B357)
  N(2)-formyl-N(1)-(5-phospho-beta-D-ribosyl)glycinamide + L-glutamine + ATP + H2O = 2-formamido-N(1)-(5-O-phospho-beta-D-ribosyl)acetamidine + L-glutamate + ADP + phosphate + H(+) [RHEA:17129]
Step 1 of 2: phosphoribosylformylglycinamidine synthase (EC 6.3.5.3); glutaminase (EC 3.5.1.2). Genes: purQ (EAH68_12420, A0A430HVX6)
  N(2)-formyl-N(1)-(5-phospho-beta-D-ribosyl)glycinamide + L-glutamine + ATP + H2O = 2-formamido-N(1)-(5-O-phospho-beta-D-ribosyl)acetamidine + L-glutamate + ADP + phosphate + H(+) [RHEA:17129]
  L-glutamine + H2O = L-glutamate + NH4(+) [RHEA:15889]
Step 2 of 2: phosphoribosylformylglycinamidine cyclo-ligase (EC 6.3.3.1). Genes: purM (EAH68_12380, A0A3S0BZR5)
  2-formamido-N(1)-(5-O-phospho-beta-D-ribosyl)acetamidine + ATP = 5-amino-1-(5-phospho-beta-D-ribosyl)imidazole + ADP + phosphate + H(+) [RHEA:23032]

Sub-pathway: 5-amino-1-(5-phospho-D-ribosyl)imidazole-4-carboxylate from 5-amino-1-(5-phospho-D-ribosyl)imidazole (N5-CAIR route)
Step 1 of 2: 5-(carboxyamino)imidazole ribonucleotide synthase (EC 6.3.4.18). Genes: purK (EAH68_11090, A0A430HW45)
  5-amino-1-(5-phospho-beta-D-ribosyl)imidazole + hydrogencarbonate + ATP = 5-carboxyamino-1-(5-phospho-D-ribosyl)imidazole + ADP + phosphate + 2 H(+) [RHEA:19317]
Step 2 of 2: 5-(carboxyamino)imidazole ribonucleotide mutase (EC 5.4.99.18). Genes: purE (EAH68_11095, A0A3R9ZCN5)
  5-carboxyamino-1-(5-phospho-D-ribosyl)imidazole + H(+) = 5-amino-1-(5-phospho-D-ribosyl)imidazole-4-carboxylate [RHEA:13193]

Sub-pathway: 5-amino-1-(5-phospho-D-ribosyl)imidazole-4-carboxamide from 5-amino-1-(5-phospho-D-ribosyl)imidazole-4-carboxylate
Step 1 of 2: phosphoribosylaminoimidazolesuccinocarboxamide synthase (EC 6.3.2.6). Genes: purC (EAH68_12445, A0A430HVR2)
  5-amino-1-(5-phospho-D-ribosyl)imidazole-4-carboxylate + L-aspartate + ATP = (2S)-2-[5-amino-1-(5-phospho-beta-D-ribosyl)imidazole-4-carboxamido]succinate + ADP + phosphate + 2 H(+) [RHEA:22628]
Step 2 of 2: adenylosuccinate lyase (EC 4.3.2.2). Genes: EAH68_12455 (A0A430HVG1)
  N(6)-(1,2-dicarboxyethyl)-AMP = fumarate + AMP [RHEA:16853]
  (2S)-2-[5-amino-1-(5-phospho-beta-D-ribosyl)imidazole-4-carboxamido]succinate = 5-amino-1-(5-phospho-beta-D-ribosyl)imidazole-4-carboxamide + fumarate [RHEA:23920]

Sub-pathway: formate from 10-formyl-5,6,7,8-tetrahydrofolate
Step 1 of 1: formyltetrahydrofolate deformylase (EC 3.5.1.10). Genes: purU (EAH68_08510, A0A3R9ZIS2)
  (6R)-10-formyltetrahydrofolate + H2O = (6S)-5,6,7,8-tetrahydrofolate + formate + H(+) [RHEA:19833]

Pathway: IMP biosynthesis via de novo pathway (purine metabolism) in Corynebacterium hylobatis.
